EMBL GEMs Thermosediminibacter oceani DSM 16646: Butanoate metabolism
Organism: Thermosediminibacter oceani DSM 16646
3 reactions and 3 genes.
The model file names no subsystems; reactions are grouped by the subsystem or pathway that their identifiers have in BiGG, VMH, KEGG or MetaCyc, so a group may be only a fragment of its pathway.

reaction | equation | compartment | EC | gene rule | PMID
Butyrate kinase | ATP + Butyrate (n-C4:0) -> ADP + Butanoyl phosphate | cytosol | 2.7.2.7 | WP_013275637.1 | -
Phosphate butyryltransferase | Butanoyl-CoA + Phosphate <-> Coenzyme A + Butanoyl phosphate | cytosol | 2.3.1.19 | WP_013275635.1 or WP_041424171.1 | -
HCO3 equilibration reaction | CO2 + H2O <-> H+ + Bicarbonate | cytosol | 4.2.1.1 | none (spontaneous) | -